L-arginine biosynthesis in Carbonactinospora thermoautotrophica

Class: Amino-acid biosynthesis. Proteins placed by automatic annotation (unreviewed entries).

Sub-pathway: N(2)-acetyl-L-ornithine from L-glutamate
Step 1 of 4: amino-acid N-acetyltransferase (EC 2.3.1.1); glutamate N-acetyltransferase (EC 2.3.1.35). Genes: argJ (LI90_1826, A0A132MSH6)
  L-glutamate + acetyl-CoA = N-acetyl-L-glutamate + CoA + H(+) [RHEA:24292]
  N(2)-acetyl-L-ornithine + L-glutamate = N-acetyl-L-glutamate + L-ornithine [RHEA:15349]
Step 2 of 4: acetylglutamate kinase (EC 2.7.2.8). Genes: argB (LI90_1827, A0A132MSN5)
  N-acetyl-L-glutamate + ATP = N-acetyl-L-glutamyl 5-phosphate + ADP [RHEA:14629]
Step 3 of 4: N-acetyl-gamma-glutamyl-phosphate reductase (EC 1.2.1.38). Genes: argC (LI90_1825, A0A132NE16)
  N-acetyl-L-glutamate 5-semialdehyde + phosphate + NADP(+) = N-acetyl-L-glutamyl 5-phosphate + NADPH + H(+) [RHEA:21588]
Step 4 of 4: acetylornithine transaminase (EC 2.6.1.11). Genes: argD (LI90_1828, A0A132MSE0)
  N(2)-acetyl-L-ornithine + 2-oxoglutarate = N-acetyl-L-glutamate 5-semialdehyde + L-glutamate [RHEA:18049]

Sub-pathway: carbamoyl phosphate from bicarbonate
Step 1 of 1: carbamoyl-phosphate synthase (glutamine-hydrolyzing) (EC 6.3.5.5). Genes: carA (LI90_1739, A0A132MSJ1)
  hydrogencarbonate + L-glutamine + 2 ATP + H2O = carbamoyl phosphate + L-glutamate + 2 ADP + phosphate + 2 H(+) [RHEA:18633]
  L-glutamine + H2O = L-glutamate + NH4(+) [RHEA:15889]
Step 1 of 1: carbamoyl-phosphate synthase (glutamine-hydrolyzing) (EC 6.3.5.5); carbamoyl-phosphate synthase (ammonia) (EC 6.3.4.16). Genes: carB (LI90_1740, A0A132MS79)
  hydrogencarbonate + L-glutamine + 2 ATP + H2O = carbamoyl phosphate + L-glutamate + 2 ADP + phosphate + 2 H(+) [RHEA:18633]
  hydrogencarbonate + NH4(+) + 2 ATP = carbamoyl phosphate + 2 ADP + phosphate + 2 H(+) [RHEA:18029]

Sub-pathway: L-arginine from L-ornithine and carbamoyl phosphate
Step 2 of 3: argininosuccinate synthase (EC 6.3.4.5). Genes: argG (LI90_1831, A0A132NFC3)
  L-citrulline + L-aspartate + ATP = 2-(N(omega)-L-arginino)succinate + AMP + diphosphate + H(+) [RHEA:10932]
Step 3 of 3: argininosuccinate lyase (EC 4.3.2.1). Genes: argH (LI90_1832, A0A132NDZ7)
  2-(N(omega)-L-arginino)succinate = fumarate + L-arginine [RHEA:24020]

Not placed at a step:
Other members. Genes: argR (LI90_1830, A0A132MSG2), LI90_2084 (A0A132MTI8)
